2763660.3 (emmamglass/ProbioticsAndWomensHealth): Glutathione metabolism
Organism: Feifania hominis
5 reactions and 4 genes.
The model file names no subsystems; reactions are grouped by the subsystem or pathway that their identifiers have in BiGG, VMH, KEGG or MetaCyc, so a group may be only a fragment of its pathway.
Gene identifiers with a prefix, such as bagr:BA6348_25795, appear to be sequence matches in KEGG and can belong to other species.

1. (5-Glutamyl)-peptide:amino-acid 5-glutamyltransferase, EC 2.3.2.2
   R-S-Glutathione + H2O ⇌ R-S-Cysteinylglycine + L-Glutamate  (cytosol)
   Genes: bagr:BA6348_25795

2. Glutathione Gamma-Glutamylaminopeptidase, EC 2.3.2.2, 3.4.19.13
   H2O + GSH ⇌ L-Glutamate + Cys-Gly  (cytosol)
   Genes: bagr:BA6348_25795

3. L-cysteinylglycine dipeptidase, EC 3.4.11.1, 3.4.11.2, 3.4.11.23
   Cys-Gly + H2O ⇌ Glycine + L-Cysteine  (cytosol)
   Genes: caer:CSV91_05530 or ova:OBV_25660 or afn:Acfer_0296

4. Cytosol Aminopeptidase, EC 3.4.11.1, 3.4.11.2, 3.4.11.23
   R-S-Cysteinylglycine + H2O ⇌ R-S-Alanine + Glycine  (cytosol)
   Genes: caer:CSV91_05530 or ova:OBV_25660 or afn:Acfer_0296

5. Glutathione:L-Amino-Acid 5-Glutamyltransferase, EC 2.3.2.2
   L-Amino acid + GSH ⇌ (5-L-Glutamyl)-L-amino acid + Cys-Gly  (cytosol)
   Genes: bagr:BA6348_25795